Glutathione biosynthesis in Litorivita pollutaquae

Class: Sulfur metabolism. Proteins placed by automatic annotation (unreviewed entries).

Sub-pathway: glutathione from L-cysteine and L-glutamate
Step 2 of 2: glutathione synthase (EC 6.3.2.3). Genes: gshB (DI396_07195, A0A2V4NDJ2)
  gamma-L-glutamyl-L-cysteine + glycine + ATP = glutathione + ADP + phosphate + H(+) [RHEA:13557]
